A KEGG organism pathway
Organism: Bombus vancouverensis nearcticus (Eukaryotes > Animals > Insects > Hymenoptera)
Derived from the reference map by orthology, which does not show that the pathway is active here.

Reactions:
[Protein]-L-serine + UDP-N-acetyl-D-galactosamine => Tn antigen. UDP-N-acetyl-D-galactosamine + [Protein]-L-serine <=> UDP + Tn antigen (R05907, EC 2.4.1.41). Catalysed by polypeptide N-acetylgalactosaminyltransferase: Pgant2 (117153428), 117154082, Pgant9 (117154793), Pgant7 (117161723), 117161909, Pgant35A (117163972), Pgant5 (117165727).
Tn antigen => Thomsen-Friedenreich antigen. UDP-D-galactose + Tn antigen <=> UDP + Thomsen-Friedenreich antigen (R05908, EC 2.4.1.122). Catalysed by glycoprotein-N-acetylgalactosamine 3-beta-galactosyltransferase: 117154520, C1GalTA (117161693).

Name of this pathway: Mucin type O-glycan biosynthesis - Bombus vancouverensis nearcticus
KEGG pathway bvan00512
Class: Metabolism > Glycan biosynthesis and metabolism
